One subsystem of Path2Models BMID000000141291, a genome-scale metabolic model of Canis familiaris: 2 reactions and 1 gene.
The model assigns no subsystems; reactions are grouped by the KEGG pathway of their KEGG reaction, so a group may be only a fragment of its pathway. Arrows are two-way because the pipeline did not curate directions.

reaction | equation | compartment | EC | gene rule | PMID
4-carboxymethylenebut-2-en-4-olide lactonohydrolase | H2O + 2,5-dichloro-trans-dienelactone <=> H(+) + 2,5-dichloro-4-oxohex-2-enedioate(2-) | intracellular | 3.1.1.45 | CMBL | -
R05511 | H2O + cis-2-chloro-4-carboxylatomethylenebut-2-en-1,4-olide <=> H(+) + 2-chloromaleylacetate | intracellular | 3.1.1.45 | CMBL | -

Subsystem: Chlorocyclohexane and chlorobenzene degradation